Pathway: Oxidative phosphorylation - Salinigranum rubrum
KEGG pathway srub00190
Organism: Salinigranum rubrum (Prokaryotes > Archaea > Methanobacteriota > Salinigranum)
Projected from a reference pathway through KEGG orthologs, so not all of it need apply to this organism.
Class: Metabolism > Energy metabolism

Reactions
- Succinate + Quinone => Fumarate + Hydroquinone. Quinone + Succinate <=> Hydroquinone + Fumarate (R02164, EC 1.3.5.1). Catalysed by succinate dehydrogenase flavoprotein subunit: C2R22_11620; succinate dehydrogenase iron-sulfur subunit: C2R22_11625; succinate dehydrogenase cytochrome b subunit: sdhC (C2R22_11635); succinate dehydrogenase membrane anchor subunit: C2R22_11630.
- Ubiquinone + NADH + H+ => Ubiquinol + NAD+. Ubiquinone + NADH + H+ + 4 H+ <=> Ubiquinol + NAD+ + 4 H+ (R11945, EC 7.1.1.2). Catalysed by NADH-quinone oxidoreductase subunit A: C2R22_06220; NADH-quinone oxidoreductase subunit B: C2R22_06225; NADH-quinone oxidoreductase subunit H: C2R22_06235; NADH-quinone oxidoreductase subunit I: C2R22_06240; NADH-quinone oxidoreductase subunit J: C2R22_06245, C2R22_06250; NADH-quinone oxidoreductase subunit L: C2R22_06260; NADH-quinone oxidoreductase subunit M: C2R22_06265; NADH-quinone oxidoreductase subunit N: C2R22_06270; NADH-quinone oxidoreductase subunit C/D: C2R22_16000.

Other genes on the map
- C2R22_08525: NADH dehydrogenase FAD-containing subunit [K03885; EC 1.6.5.9]
- C2R22_09520: NADH dehydrogenase FAD-containing subunit [K03885; EC 1.6.5.9]
- C2R22_06475: protoheme IX farnesyltransferase [K02257; EC 2.5.1.141]
- cyoE (C2R22_13215): protoheme IX farnesyltransferase [K02257; EC 2.5.1.141]
- C2R22_03005: hypothetical protein [K02277; EC 7.1.1.9]
- C2R22_06930: heme-copper oxidase subunit III [K02276; EC 7.1.1.9]
- C2R22_07265: heme-copper oxidase subunit III [K02276; EC 7.1.1.9]
- C2R22_05175: cytochrome C oxidase subunit I [K02274; EC 7.1.1.9]
- C2R22_13230: cytochrome-c oxidase [K02274; EC 7.1.1.9]
- C2R22_13305: cytochrome C oxidase subunit I [K02274; EC 7.1.1.9]
- C2R22_03000: cytochrome C oxidase subunit I [K15408; EC 7.1.1.9]
- coxB (C2R22_02995): cytochrome c oxidase subunit II [K02275; EC 7.1.1.9]
- C2R22_05170: cytochrome C oxidase subunit II [K02275; EC 7.1.1.9]
- coxB (C2R22_06470): cytochrome c oxidase subunit II [K02275; EC 7.1.1.9]
- C2R22_13300: cytochrome C oxidase subunit II [K02275; EC 7.1.1.9]
- C2R22_14155: cytochrome oxidase assembly protein [K02259; EC 1.17.99.9]
- C2R22_22520: cytochrome ubiquinol oxidase subunit I [K00425; EC 7.1.1.7]
- cydB (C2R22_22525): cytochrome d ubiquinol oxidase subunit II [K00426; EC 7.1.1.7]
- C2R22_01200: ATP synthase subunit B [K02118]
- C2R22_01185: V-type ATP synthase subunit C [K02119]
- C2R22_01305: V-type ATP synthase subunit D [K02120]
- C2R22_01180: V-type ATP synthase subunit E [K02121]
- C2R22_01190: V-type ATP synthase subunit F [K02122]
- ahaH (C2R22_01165): ATP synthase archaeal subunit H [K02107]
- C2R22_01175: F0F1 ATP synthase subunit C [K02124]
- C2R22_04440: inorganic pyrophosphatase [K01507; EC 3.6.1.1]
- ppk1 (C2R22_10220): polyphosphate kinase 1 [K00937; EC 2.7.4.1]
- ppk1 (C2R22_16005): polyphosphate kinase 1 [K00937; EC 2.7.4.1]

Modules complete in this genome
- Succinate dehydrogenase, prokaryotes (M00149)
- Cytochrome c oxidase, prokaryotes (M00155)
